glycolipid desaturation

Organism: Nelumbo nucifera
Source: SacredlotusCyc enzyme list, placed on PMN pathways by enzyme name (computationally predicted pathway/genome database)

Reaction steps:
1. 1-18:1-2-16:0-monogalactosyldiacylglycerol + dioxygen + 2 reduced ferredoxin [iron-sulfur] cluster + 2 H+ => 1-18:2-2-16:0-monogalactosyldiacylglycerol + 2 H2O + 2 oxidized ferredoxin [iron-sulfur] cluster (EC 1.14.19.23; RXN-8294)
   no enzyme is linked to this step in the database
2. 1-18:2-2-16:0-monogalactosyldiacylglycerol + dioxygen + 2 reduced ferredoxin [iron-sulfur] cluster + 2 H+ => 1-18:3-2-16:0-monogalactosyldiacylglycerol + 2 H2O + 2 oxidized ferredoxin [iron-sulfur] cluster (EC 1.14.19.35; RXN-8295)
   no enzyme is linked to this step in the database
3. 1-18:3-2-16:0-monogalactosyldiacylglycerol + dioxygen + 2 reduced ferredoxin [iron-sulfur] cluster + 2 H+ => 1-18:3-2-16:1-monogalactosyldiacylglycerol + 2 H2O + 2 oxidized ferredoxin [iron-sulfur] cluster (EC 1.14.19.42; RXN-8307)
   enzyme: 1-18:3-2-16:0-monogalactosyldiacylglycerol desaturase, encoded by LOC104592471
4. 1-18:2-2-16:0-monogalactosyldiacylglycerol + dioxygen + 2 reduced ferredoxin [iron-sulfur] cluster + 2 H+ => 1-18:2-2-16:1-monogalactosyldiacylglycerol + 2 H2O + 2 oxidized ferredoxin [iron-sulfur] cluster (EC 1.14.19.42; RXN-8304)
   enzyme: 1-18:2-2-16:0-monogalactosyldiacylglycerol desaturase, encoded by LOC104592471
   follows step 1
5. 1-18:1-2-16:0-monogalactosyldiacylglycerol + dioxygen + 2 reduced ferredoxin [iron-sulfur] cluster + 2 H+ => 1-18:1-2-16:1-monogalactosyldiacylglycerol + 2 H2O + 2 oxidized ferredoxin [iron-sulfur] cluster (EC 1.14.19.42; RXN-1728)
   enzyme: 1-18:1-2-16:0-monogalactosyldiacylglycerol desaturase, encoded by LOC104592471
6. 1-18:1-2-16:1-monogalactosyldiacylglycerol + dioxygen + 2 reduced ferredoxin [iron-sulfur] cluster + 2 H+ => 1-18:2-2-16:1-monogalactosyldiacylglycerol + 2 H2O + 2 oxidized ferredoxin [iron-sulfur] cluster (EC 1.14.19.23; RXN-8296)
   no enzyme is linked to this step in the database
7. 1-18:2-2-16:1-monogalactosyldiacylglycerol + dioxygen + 2 reduced ferredoxin [iron-sulfur] cluster + 2 H+ => 1-18:3-2-16:1-monogalactosyldiacylglycerol + 2 H2O + 2 oxidized ferredoxin [iron-sulfur] cluster (EC 1.14.19.35; RXN-8297)
   no enzyme is linked to this step in the database
   follows step 4
8. 1-18:3-2-16:1-monogalactosyldiacylglycerol + dioxygen + 2 reduced ferredoxin [iron-sulfur] cluster + 2 H+ => 1-18:3-2-16:2-monogalactosyldiacylglycerol + 2 H2O + 2 oxidized ferredoxin [iron-sulfur] cluster (EC 1.14.19.23; RXN-8308)
   no enzyme is linked to this step in the database
   follows step 3
9. 1-18:1-2-16:1-monogalactosyldiacylglycerol + dioxygen + 2 reduced ferredoxin [iron-sulfur] cluster + 2 H+ => 1-18:1-2-16:2-monogalactosyldiacylglycerol + 2 H2O + 2 oxidized ferredoxin [iron-sulfur] cluster (EC 1.14.19.23; RXN-8302)
   no enzyme is linked to this step in the database
   follows step 5
10. 1-18:1-2-16:2-monogalactosyldiacylglycerol + dioxygen + 2 reduced ferredoxin [iron-sulfur] cluster + 2 H+ => 1-18:2-2-16:2-monogalactosyldiacylglycerol + 2 H2O + 2 oxidized ferredoxin [iron-sulfur] cluster (EC 1.14.19.23; RXN-8298)
   no enzyme is linked to this step in the database
11. 1-18:2-2-16:2-monogalactosyldiacylglycerol + dioxygen + 2 reduced ferredoxin [iron-sulfur] cluster + 2 H+ => 1-18:3-2-16:2-monogalactosyldiacylglycerol + 2 H2O + 2 oxidized ferredoxin [iron-sulfur] cluster (EC 1.14.19.35; RXN-8299)
   no enzyme is linked to this step in the database
12. 1-18:3-2-16:2-monogalactosyldiacylglycerol + dioxygen + 2 reduced ferredoxin [iron-sulfur] cluster + 2 H+ => 1-18:3-2-16:3-monogalactosyldiacylglycerol + 2 H2O + 2 oxidized ferredoxin [iron-sulfur] cluster (EC 1.14.19.35; RXN-8309)
   no enzyme is linked to this step in the database
   follows step 8
13. 1-18:1-2-16:2-monogalactosyldiacylglycerol + dioxygen + 2 reduced ferredoxin [iron-sulfur] cluster + 2 H+ => 1-18:1-2-16:3-monogalactosyldiacylglycerol + 2 H2O + 2 oxidized ferredoxin [iron-sulfur] cluster (EC 1.14.19.35; RXN-8303)
   no enzyme is linked to this step in the database
   follows step 9
14. 1-18:1-2-16:3-monogalactosyldiacylglycerol + dioxygen + 2 reduced ferredoxin [iron-sulfur] cluster + 2 H+ => 1-18:2-2-16:3-monogalactosyldiacylglycerol + 2 H2O + 2 oxidized ferredoxin [iron-sulfur] cluster (EC 1.14.19.23; RXN-8300)
   no enzyme is linked to this step in the database
15. 1-18:2-2-16:1-monogalactosyldiacylglycerol + dioxygen + 2 reduced ferredoxin [iron-sulfur] cluster + 2 H+ => 1-18:2-2-16:2-monogalactosyldiacylglycerol + 2 H2O + 2 oxidized ferredoxin [iron-sulfur] cluster (EC 1.14.19.23; RXN-8305)
   no enzyme is linked to this step in the database
   follows step 4
16. 1-18:2-2-16:2-monogalactosyldiacylglycerol + dioxygen + 2 reduced ferredoxin [iron-sulfur] cluster + 2 H+ => 1-18:2-2-16:3-monogalactosyldiacylglycerol + 2 H2O + 2 oxidized ferredoxin [iron-sulfur] cluster (EC 1.14.19.35; RXN-8306)
   no enzyme is linked to this step in the database
   follows step 10
17. 1-18:2-2-16:3-monogalactosyldiacylglycerol + dioxygen + 2 reduced ferredoxin [iron-sulfur] cluster + 2 H+ => 1-18:3-2-16:3-monogalactosyldiacylglycerol + 2 H2O + 2 oxidized ferredoxin [iron-sulfur] cluster (EC 1.14.19.35; RXN-8301)
   no enzyme is linked to this step in the database
   follows step 14
18. 1-18:2-2-18:2-monogalactosyldiacylglycerol + dioxygen + 2 reduced ferredoxin [iron-sulfur] cluster + 2 H+ => 1-18:3-2-18:2-monogalactosyldiacylglycerol + 2 H2O + 2 oxidized ferredoxin [iron-sulfur] cluster (EC 1.14.19.35; RXN-8366)
   no enzyme is linked to this step in the database
19. 1-18:3-2-18:2-monogalactosyldiacylglycerol + dioxygen + 2 reduced ferredoxin [iron-sulfur] cluster + 2 H+ => 1-18:3-2-18:3-monogalactosyldiacylglycerol + 2 H2O + 2 oxidized ferredoxin [iron-sulfur] cluster (EC 1.14.99.35; RXN-8369)
   no enzyme is linked to this step in the database
20. 1-18:2-2-18:2-monogalactosyldiacylglycerol + dioxygen + 2 reduced ferredoxin [iron-sulfur] cluster + 2 H+ => 1-18:2-2-18:3-monogalactosyldiacylglycerol + 2 H2O + 2 oxidized ferredoxin [iron-sulfur] cluster (EC 1.14.19.35; RXN-8367)
   no enzyme is linked to this step in the database
21. 1-18:2-2-18:3-monogalactosyldiacylglycerol + dioxygen + 2 reduced ferredoxin [iron-sulfur] cluster + 2 H+ => 1-18:3-2-18:3-monogalactosyldiacylglycerol + 2 H2O + 2 oxidized ferredoxin [iron-sulfur] cluster (EC 1.14.19.35; RXN-8368)
   no enzyme is linked to this step in the database
22. 1-18:1-2-16:0-digalactosyldiacylglycerol + dioxygen + 2 reduced ferredoxin [iron-sulfur] cluster + 2 H+ => 1-18:2-2-16:0-digalactosyldiacylglycerol + 2 H2O + 2 oxidized ferredoxin [iron-sulfur] cluster (EC 1.14.19.23; RXN-8363)
   no enzyme is linked to this step in the database
23. 1-18:2-2-16:0-digalactosyldiacylglycerol + dioxygen + a reduced two electron carrier => 1-18:3-2-16:0-digalactosyldiacylglycerol + 2 H2O + an oxidized electron carrier (EC 1.14.19.35; RXN-8364)
   no enzyme is linked to this step in the database
24. 1-18:2-2-18:2-digalactosyldiacylglycerol + dioxygen + 2 reduced ferredoxin [iron-sulfur] cluster + 2 H+ => 1-18:2-2-18:3-digalactosyldiacylglycerol + 2 H2O + 2 oxidized ferredoxin [iron-sulfur] cluster (EC 1.14.19.35; RXN-8313)
   no enzyme is linked to this step in the database
25. 1-18:2-2-18:3-digalactosyldiacylglycerol + dioxygen + 2 reduced ferredoxin [iron-sulfur] cluster + 2 H+ => 1-18:3-2-18:3-digalactosyldiacylglycerol + 2 H2O + 2 oxidized ferredoxin [iron-sulfur] cluster (EC 1.14.19.35; RXN-8314)
   no enzyme is linked to this step in the database
26. 1-18:2-2-18:2-digalactosyldiacylglycerol + dioxygen + 2 reduced ferredoxin [iron-sulfur] cluster + 2 H+ => 1-18:3-2-18:2-digalactosyldiacylglycerol + 2 H2O + 2 oxidized ferredoxin [iron-sulfur] cluster (EC 1.14.19.35; RXN-8310)
   no enzyme is linked to this step in the database
27. 1-18:3-2-18:2-digalactosyldiacylglycerol + dioxygen + 2 reduced ferredoxin [iron-sulfur] cluster + 2 H+ => 1-18:3-2-18:3-digalactosyldiacylglycerol + 2 H2O + 2 oxidized ferredoxin [iron-sulfur] cluster (EC 1.14.19.35; RXN-8311)
   no enzyme is linked to this step in the database
28. 1-16:0-2-18:2-digalactosyldiacylglycerol + dioxygen + 2 reduced ferredoxin [iron-sulfur] cluster + 2 H+ => 1-16:0-2-18:3-digalactosyldiacylglycerol + 2 H2O + 2 oxidized ferredoxin [iron-sulfur] cluster (EC 1.14.19.35; RXN-8365)
   no enzyme is linked to this step in the database

Genes (1): LOC104592471

Identifier: PWY-782
Synonyms: fatty acid desaturation; polyunsaturated glycolipid biosynthesis
Pathway class: Glycolipid Biosynthesis
Linked pathways: 1-18:2-2-18:2-monogalactosyldiacylglycerol -> galactolipid biosynthesis I; 1-16:0-2-18:2-digalactosyldiacylglycerol -> galactolipid biosynthesis I; 1-18:1-2-16:0-digalactosyldiacylglycerol -> galactolipid biosynthesis I; 1-18:2-2-18:2-digalactosyldiacylglycerol -> galactolipid biosynthesis I; 1-18:1-2-16:0-monogalactosyldiacylglycerol -> galactolipid biosynthesis I
Evidence in the reference record: computational

Summary (from the reference record of this pathway):
Fatty acids constitute a major component of plant membranes in the form of glycerolipids, mainly phosphoglycerolipids and glycosylglycerolipids. The majority of them have C16 or C18 carbon chains and are attached to the sn-1 and sn-2 positions of the glycerol backbone. In Arabidopsis, the major fatty acids are C16:0, C16:1, C16:2, C16:3, C18:1, C18:2, and C18:3. Unsaturated fatty acids are significant to membrane functions such as photosynthesis and cold tolerance. C16:3 and C18:3 together make up more than 90% of the fatty acid content of monogalactosyldiacylglycerol (MGDG), a major glycosylglycerolipid of leaf chloroplast membranes. C18:1 is desaturated from C18:0 in the form of stearoyl-ACP (oleate biosynthesis I (plants)) and is subsequently incorporated into glycerolipids. The rest of the unsaturated fatty acids, C16:1, C16:2, C16:3, C18:2 and C18:3, on the other hand, are desaturated from C16:0 or C18:1 after C16:0 and C18:1 are incorporated into glycerolipids. These latter desaturation processes are catalyzed by membrane-bound fatty acid desaturases, and occur in chloroplasts and ER. Fatty acid desaturation is best studied in Arabidopsis using desaturase mutants. The depicted glycosylglyceride desaturation pathway illustrates the biosynthesis of 18:3-16:3-MGDG and 18:3-18:3-DGDG, the two most abundant glycosylglycerolipid found in chloroplast membranes. It is noteworthy that desaturation occurs on both sn-1 and sn-2 acyl chains, and that the order of the desaturation steps on one chain versus the other is not known. Here, all the possible steps are presented.
